(R)-pantothenate biosynthesis in Phytohabitans flavus

Class: Cofactor biosynthesis. Proteins placed by automatic annotation (unreviewed entries).

Sub-pathway: (R)-pantoate from 3-methyl-2-oxobutanoate
Step 1 of 2: 3-methyl-2-oxobutanoate hydroxymethyltransferase (EC 2.1.2.11). Genes: panB (Pflav_054160, A0A6F8XYT1)
  (6R)-5,10-methylene-5,6,7,8-tetrahydrofolate + 3-methyl-2-oxobutanoate + H2O = 2-dehydropantoate + (6S)-5,6,7,8-tetrahydrofolate [RHEA:11824]

Sub-pathway: (R)-pantothenate from (R)-pantoate and beta-alanine
Step 1 of 1: pantoate--beta-alanine ligase (AMP-forming) (EC 6.3.2.1). Genes: panC (Pflav_067370, A0A6F8Y2Q0)
  (R)-pantoate + beta-alanine + ATP = (R)-pantothenate + AMP + diphosphate + H(+) [RHEA:10912]
